# Myosin light chain kinase, smooth muscle (Stretchin-Mlck, isoform M, Strn-Mlck, UniProt A0A0B4JD64)

Organism: Drosophila melanogaster
EC: 2.7.11.-, 2.7.11.17, 2.7.11.18

## Regulation
Myosin light chain kinase, smooth muscle activates (+) Myosin regulatory light chain 2, ventricular/cardiac muscle isoform